Fructose and mannose metabolism - Bythopirellula goksoeyrii
KEGG pathway bgok00051
Organism: Bythopirellula goksoeyrii (Prokaryotes > Bacteria > Planctomycetota > Bythopirellula)
Projected from a reference pathway through KEGG orthologs, so not all of it need apply to this organism.
Class: Metabolism > Carbohydrate metabolism

GDP-Man biosynthesis, Fru-6P => GDP-Man (module M01000, complete in this genome):
1) D-Fructose 6-phosphate <=> D-Mannose 6-phosphate. D-Mannose 6-phosphate <=> D-Fructose 6-phosphate (R00772, EC 5.3.1.8). Catalysed by mannose-6-phosphate isomerase: gmuF (Pr1d_00510).
2) D-Mannose 6-phosphate <=> D-Mannose 1-phosphate (R01818, EC 5.4.2.8). Catalysed by phosphomannomutase: algC (Pr1d_17490).
3) D-Mannose 1-phosphate => GDP-mannose. GTP + D-Mannose 1-phosphate <=> Diphosphate + GDP-mannose (R00885, EC 2.7.7.13). Catalysed by mannose-1-phosphate guanylyltransferase: manC (Pr1d_43660).

GDP-L-Fuc biosynthesis, GDP-Man => GDP-L-Fuc (module M01016, complete in this genome):
1) GDP-mannose => GDP-4-dehydro-6-deoxy-D-mannose. GDP-mannose <=> GDP-4-dehydro-6-deoxy-D-mannose + H2O (R00888, EC 4.2.1.47). Catalysed by GDPmannose 4,6-dehydratase: gmd (Pr1d_51970).
2) GDP-4-dehydro-6-deoxy-D-mannose => GDP-L-fucose. GDP-L-fucose + NADP+ <=> GDP-4-dehydro-6-deoxy-D-mannose + NADPH + H+ (R05692, EC 1.1.1.271). Catalysed by GDP-L-fucose synthase: fcl_1 (Pr1d_19730), fcl_2 (Pr1d_51980).

Further reactions:
- D-Fructose => D-Fructose 6-phosphate. ATP + D-Fructose <=> ADP + D-Fructose 6-phosphate (R00760, EC 2.7.1.4). Catalysed by fructokinase: kdgK_2 (Pr1d_18260), frlD (Pr1d_47130).
- D-Fructose 6-phosphate => D-Fructose 1,6-bisphosphate. ATP + D-Fructose 6-phosphate <=> ADP + D-Fructose 1,6-bisphosphate (R00756, EC 2.7.1.11). Catalysed by 6-phosphofructokinase 1: pfp_2 (Pr1d_52460); ATP-dependent phosphofructokinase / diphosphate-dependent phosphofructokinase: pfkA1 (Pr1d_15060), pfkA (Pr1d_39250), pfp_1 (Pr1d_39120).
- D-Fructose 1,6-bisphosphate => D-Fructose 6-phosphate. D-Fructose 1,6-bisphosphate + H2O <=> D-Fructose 6-phosphate + Orthophosphate (R00762, EC 3.1.3.11). Catalysed by fructose-1,6-bisphosphatase II: glpX_1 (Pr1d_07100), glpX_2 (Pr1d_10810).
- D-Fructose 6-phosphate <=> D-Fructose 1,6-bisphosphate. Diphosphate + D-Fructose 6-phosphate <=> Orthophosphate + D-Fructose 1,6-bisphosphate (R00764, EC 2.7.1.90). Catalysed by ATP-dependent phosphofructokinase / diphosphate-dependent phosphofructokinase: pfkA1, pfkA, pfp_1.
- D-Fructose 1,6-bisphosphate <=> D-Glyceraldehyde 3-phosphate. D-Fructose 1,6-bisphosphate <=> Glycerone phosphate + D-Glyceraldehyde 3-phosphate (R01068, EC 4.1.2.13). Catalysed by fructose-bisphosphate aldolase, class II: fda (Pr1d_09660); fructose-bisphosphate aldolase, class I: fbaB (Pr1d_10550), lsrF_1 (Pr1d_07030).
- D-Glyceraldehyde 3-phosphate <=> Glycerone phosphate (R01015, EC 5.3.1.1). Catalysed by triosephosphate isomerase (TIM): Pr1d_20860.
- D-Fructose 1-phosphate <=> Glycerone phosphate + D-Glyceraldehyde (R02568, EC 4.1.2.13). Catalysed by fructose-bisphosphate aldolase, class II: fda; fructose-bisphosphate aldolase, class I: fbaB, lsrF_1.
- L-Rhamnose <=> L-Rhamnulose (R02437, EC 5.3.1.14). Catalysed by L-rhamnose isomerase: rhaA (Pr1d_50160).
- L-Rhamnulose => L-Rhamnulose 1-phosphate. ATP + L-Rhamnulose <=> ADP + L-Rhamnulose 1-phosphate (R03014, EC 2.7.1.5). Catalysed by rhamnulokinase: rhaB (Pr1d_50170).
- alpha-D-Glucose <=> D-Fructose (R00878, EC 5.3.1.5). Catalysed by xylose isomerase: xylA_2 (Pr1d_41220), xylA_1 (Pr1d_37040).
- L-Fuculose 1-phosphate => (S)-Lactaldehyde + Glycerone phosphate. L-Fuculose 1-phosphate <=> Glycerone phosphate + (S)-Lactaldehyde (R02262, EC 4.1.2.17). Catalysed by L-fuculose-phosphate aldolase: mtnB (Pr1d_25770).
- D-Allose 6-phosphate <=> D-Allulose 6-phosphate (R09030, EC 5.3.1.6). Catalysed by ribose 5-phosphate isomerase B: rpiB (Pr1d_21810).
- L-Fucose => L-Fucono-1,5-lactone. L-Fucose + NAD+ <=> L-Fucono-1,5-lactone + NADH + H+ (R08926, EC 1.1.1.122). Catalysed by D-threo-aldose 1-dehydrogenase: pld1 (Pr1d_40220).
- L-Fucono-1,5-lactone => L-Fuconate. L-Fucono-1,5-lactone + H2O <=> L-Fuconate (R10689, EC 3.1.1.120). Catalysed by L-fucono-1,5-lactonase: Pr1d_40200.
- 2-Dehydro-3-deoxy-L-fuconate => 2,4-Diketo-3-deoxy-L-fuconate. 2-Dehydro-3-deoxy-L-fuconate + NAD+ <=> 2,4-Diketo-3-deoxy-L-fuconate + NADH + H+ (R10690, EC 1.1.1.434). Catalysed by 2-dehydro-3-deoxy-L-fuconate 4-dehydrogenase: Pr1d_37250.

Modules complete in this genome:
- GDP-L-Fuc biosynthesis, GDP-Man => GDP-L-Fuc (M01016)
- GDP-Man biosynthesis, Fru-6P => GDP-Man (M01000)
